Organism: Kushneria marisflavi. Proteins placed by automatic annotation (unreviewed entries).

Sub-pathway: isopentenyl diphosphate from 1-deoxy-D-xylulose 5-phosphate
Step 1 of 6: 1-deoxy-D-xylulose-5-phosphate reductoisomerase (EC 1.1.1.267). Genes: dxr (B9H00_12475, A0A240UQI2)
  2-C-methyl-D-erythritol 4-phosphate + NADP(+) = 1-deoxy-D-xylulose 5-phosphate + NADPH + H(+) [RHEA:13717]
Step 2 of 6: 2-C-methyl-D-erythritol 4-phosphate cytidylyltransferase (EC 2.7.7.60). Genes: ispD (B9H00_13385, A0A240US37)
  2-C-methyl-D-erythritol 4-phosphate + CTP + H(+) = 4-CDP-2-C-methyl-D-erythritol + diphosphate [RHEA:13429]
Step 3 of 6: 4-(cytidine 5'-diphospho)-2-C-methyl-D-erythritol kinase (EC 2.7.1.148). Genes: ispE (B9H00_15080, A0A240USU3)
  4-CDP-2-C-methyl-D-erythritol + ATP = 4-CDP-2-C-methyl-D-erythritol 2-phosphate + ADP + H(+) [RHEA:18437]
Step 4 of 6: 2-C-methyl-D-erythritol 2,4-cyclodiphosphate synthase (EC 4.6.1.12). Genes: ispF (B9H00_13390, A0A240UTH7)
  4-CDP-2-C-methyl-D-erythritol 2-phosphate = 2-C-methyl-D-erythritol 2,4-cyclic diphosphate + CMP [RHEA:23864]
Step 5 of 6: (E)-4-hydroxy-3-methylbut-2-enyl-diphosphate synthase (flavodoxin) (EC 1.17.7.3). Genes: ispG (B9H00_04860, A0A240UN46)
  (2E)-4-hydroxy-3-methylbut-2-enyl diphosphate + oxidized [flavodoxin] + H2O + 2 H(+) = 2-C-methyl-D-erythritol 2,4-cyclic diphosphate + reduced [flavodoxin] [RHEA:43604]
Step 6 of 6: 4-hydroxy-3-methylbut-2-enyl diphosphate reductase (EC 1.17.7.4). Genes: ispH (B9H00_05260, A0A240UM14)
  dimethylallyl diphosphate + 2 oxidized [2Fe-2S]-[ferredoxin] + H2O = (2E)-4-hydroxy-3-methylbut-2-enyl diphosphate + 2 reduced [2Fe-2S]-[ferredoxin] + 2 H(+) [RHEA:24825]
  isopentenyl diphosphate + 2 oxidized [2Fe-2S]-[ferredoxin] + H2O = (2E)-4-hydroxy-3-methylbut-2-enyl diphosphate + 2 reduced [2Fe-2S]-[ferredoxin] + 2 H(+) [RHEA:24488]

Pathway: isopentenyl diphosphate biosynthesis via DXP pathway (isoprenoid biosynthesis) in Kushneria marisflavi.
